RNA biosynthesis > RNA polymerase II-dependent transcription > transcription co-activation > TFIId complex > component TAF15
Lactuca sativa, MapMan bin assignment (PLAZA 5.0)

Identifier: 15.3.4.2.10
Parent bin: RNA biosynthesis > RNA polymerase II-dependent transcription > transcription co-activation > TFIId complex

Genes assigned to this bin (2):
- Lsat_1_v5_gn_9_89240
- Lsat_1_v5_gn_3_32780
